Pathway: Arginine and proline metabolism - Haliotis cracherodii (black abalone)
KEGG pathway hcra00330
Organism: Haliotis cracherodii (black abalone) (Eukaryotes > Animals > other Protostomes > Mollusks)
Genes are placed on KEGG's reference pathway by orthology. The organism may not use every step.
Only part of this genome's gene assignments is listed here.
Class: Metabolism > Amino acid metabolism

Polyamine biosynthesis, arginine => ornithine => putrescine (module M00134, complete in this genome):
1) L-Arginine => L-Ornithine. L-Arginine + H2O <=> L-Ornithine + Urea (R00551, EC 3.5.3.1). Catalysed by arginase: 139444072.
2) L-Ornithine => Putrescine. L-Ornithine <=> Putrescine + CO2 (R00670, EC 4.1.1.17). Catalysed by ornithine decarboxylase: 139478725.

GABA biosynthesis, eukaryotes, putrescine => GABA (module M00135, complete in this genome):
1) Putrescine => N-Acetylputrescine. Reaction R01156.
2) N-Acetylputrescine => N4-Acetylaminobutanal. N-Acetylputrescine + H2O + Oxygen <=> N4-Acetylaminobutanal + Ammonia + Hydrogen peroxide (R04025, EC 1.4.3.4). Catalysed by monoamine oxidase: 139448854, 139468078.
3) N4-Acetylaminobutanal => 4-Acetamidobutanoate. N4-Acetylaminobutanal + NAD+ + H2O <=> 4-Acetamidobutanoate + NADH + H+ (R05050, EC 1.2.1.3). Catalysed by aldehyde dehydrogenase (NAD+): 139474080; aldehyde dehydrogenase family 9 member A1: 139464850; aldehyde dehydrogenase family 7 member A1: 139473953.
4) 4-Acetamidobutanoate => 4-Aminobutanoate. Reaction R01987.

Proline biosynthesis, glutamate => proline (module M00015, complete in this genome):
1) L-Glutamate => L-Glutamyl 5-phosphate. ATP + L-Glutamate <=> ADP + L-Glutamyl 5-phosphate (R00239, EC 2.7.2.11). Catalysed by delta-1-pyrroline-5-carboxylate synthetase: 139452387.
2) L-Glutamyl 5-phosphate => L-Glutamate 5-semialdehyde. L-Glutamate 5-semialdehyde + Orthophosphate + NADP+ <=> L-Glutamyl 5-phosphate + NADPH + H+ (R03313, EC 1.2.1.41). Catalysed by delta-1-pyrroline-5-carboxylate synthetase: 139452387.
3) L-Glutamate 5-semialdehyde <=> (S)-1-Pyrroline-5-carboxylate. L-Glutamate 5-semialdehyde <=> (S)-1-Pyrroline-5-carboxylate + H2O (R03314). Non-enzymatic.
4) (S)-1-Pyrroline-5-carboxylate <=> L-Proline. Reaction R01251.

Proline degradation, proline => glutamate (module M00970, complete in this genome):
1) L-Proline => (S)-1-Pyrroline-5-carboxylate. L-Proline + Quinone <=> (S)-1-Pyrroline-5-carboxylate + Hydroquinone (R01253, EC 1.5.5.2). Catalysed by proline dehydrogenase: 139455884.
2) (S)-1-Pyrroline-5-carboxylate <=> L-Glutamate 5-semialdehyde. L-Glutamate 5-semialdehyde <=> (S)-1-Pyrroline-5-carboxylate + H2O (R03314). Non-enzymatic.
3) L-Glutamate 5-semialdehyde => L-Glutamate. L-Glutamate 5-semialdehyde + NADP+ + H2O <=> L-Glutamate + NADPH + H+ (R13148, EC 1.2.1.88). Catalysed by 1-pyrroline-5-carboxylate dehydrogenase: 139471155.

Further reactions:
* S-Adenosyl-L-methionine => S-Adenosylmethioninamine. S-Adenosyl-L-methionine + H+ <=> S-Adenosylmethioninamine + CO2 (R00178, EC 4.1.1.50). Catalysed by S-adenosylmethionine decarboxylase: 139474028.
* L-Ornithine <=> L-Glutamate 5-semialdehyde. L-Ornithine + 2-Oxoglutarate <=> L-Glutamate 5-semialdehyde + L-Glutamate (R00667, EC 2.6.1.13). Catalysed by ornithine--oxo-acid transaminase: 139452107.
* L-Arginine => L-Arginine phosphate. ATP + L-Arginine <=> ADP + L-Arginine phosphate (R00554, EC 2.7.3.3). Catalysed by arginine kinase: 139475524.
* 4-Guanidinobutanamide => 4-Guanidinobutanoate. 4-Guanidinobutanamide + H2O <=> 4-Guanidinobutanoate + Ammonia (R03180, EC 3.5.1.4). Catalysed by amidase: 139446311.
* 4-Guanidinobutanoate <=> 4-Aminobutanoate. 4-Guanidinobutanoate + H2O <=> 4-Aminobutanoate + Urea (R01990, EC 3.5.3.7). Catalysed by taurocyamine/4-guanidinobutanoate/3-guanidinopropanoate hydrolase: 139447347.
* 4-Aminobutanoate => Homocarnosine. Homocarnosine + H2O <=> 4-Aminobutanoate + L-Histidine (R01992, EC 3.4.13.18). Catalysed by cytosolic nonspecific dipeptidase: 139462166.
* L-Arginine <=> Octopine. Octopine + NAD+ + H2O <=> L-Arginine + Pyruvate + NADH + H+ (R00562, EC 1.5.1.11). Catalysed by D-octopine dehydrogenase: 139447505, 139448735, 139479363, 139480015, 139480152, 139480207.
* Putrescine => 4-Aminobutyraldehyde. Putrescine + Oxygen + H2O <=> 4-Aminobutyraldehyde + Ammonia + Hydrogen peroxide (R01151, EC 1.4.3.22). Catalysed by diamine oxidase: 139457886, 139468677, 139471168.
* 4-Aminobutyraldehyde => 4-Aminobutanoate. 4-Aminobutyraldehyde + NADP+ + H2O <=> 4-Aminobutanoate + NADPH + H+ (R01986, EC 1.2.1.3). Catalysed by aldehyde dehydrogenase (NAD+): 139474080; aldehyde dehydrogenase family 9 member A1: 139464850; aldehyde dehydrogenase family 7 member A1: 139473953.
* 4-Aminobutyraldehyde => 4-Aminobutanoate. 4-Aminobutyraldehyde + NAD+ + H2O <=> 4-Aminobutanoate + NADH + H+ (R02549, EC 1.2.1.3). Catalysed by aldehyde dehydrogenase (NAD+): 139474080; aldehyde dehydrogenase family 9 member A1: 139464850; aldehyde dehydrogenase family 7 member A1: 139473953.
* Putrescine => N-Acetylputrescine. Acetyl-CoA + Putrescine <=> CoA + N-Acetylputrescine (R01154, EC 2.3.1.57). Catalysed by diamine N-acetyltransferase: 139448291.
* Spermidine => 4-Aminobutyraldehyde. Spermidine + Oxygen + H2O <=> 1,3-Diaminopropane + 4-Aminobutyraldehyde + Hydrogen peroxide (R01914, EC 1.5.3.14). Catalysed by polyamine oxidase: 139474898, 139478617, 139480000.
* S-Adenosylmethioninamine + Spermidine => Spermine. S-Adenosylmethioninamine + Spermidine <=> 5'-Methylthioadenosine + Spermine (R02869, EC 2.5.1.22). Catalysed by spermine synthase: 139471604.
* Spermine => Spermidine. Spermine + Oxygen + H2O <=> Spermidine + 3-Aminopropanal + Hydrogen peroxide (R09076, EC 1.5.3.16, 1.5.3.17). Catalysed by polyamine oxidase: 139474898, 139478617, 139480000; polyamine oxidase: 139470904.
* Spermidine => Putrescine. Spermidine + Oxygen + H2O <=> Putrescine + 3-Aminopropanal + Hydrogen peroxide (R09077, EC 1.5.3.17). Catalysed by polyamine oxidase: 139470904.
* L-Glutamate 5-semialdehyde => L-Glutamate. L-Glutamate 5-semialdehyde + NAD+ + H2O <=> L-Glutamate + NADH + H+ (R00245, EC 1.2.1.88). Catalysed by 1-pyrroline-5-carboxylate dehydrogenase: 139471155.
* (S)-1-Pyrroline-5-carboxylate => L-Glutamate. (S)-1-Pyrroline-5-carboxylate + NAD+ + 2 H2O <=> L-Glutamate + NADH + H+ (R00707, EC 1.2.1.88). Catalysed by 1-pyrroline-5-carboxylate dehydrogenase: 139471155.
* Hydroxyproline => L-1-Pyrroline-3-hydroxy-5-carboxylate. Hydroxyproline + Quinone <=> L-1-Pyrroline-3-hydroxy-5-carboxylate + Hydroquinone (R03295, EC 1.5.5.3). Catalysed by hydroxyproline dehydrogenase: 139455230.
* L-4-Hydroxyglutamate semialdehyde => L-erythro-4-Hydroxyglutamate. L-erythro-4-Hydroxyglutamate + NADH + H+ <=> L-4-Hydroxyglutamate semialdehyde + NAD+ + H2O (R05051, EC 1.2.1.88). Catalysed by 1-pyrroline-5-carboxylate dehydrogenase: 139471155.
* L-erythro-4-Hydroxyglutamate => (4R)-4-Hydroxy-2-oxoglutarate. L-erythro-4-Hydroxyglutamate + 2-Oxoglutarate <=> (4R)-4-Hydroxy-2-oxoglutarate + L-Glutamate (R05052, EC 2.6.1.1). Catalysed by aspartate aminotransferase, cytoplasmic: 139452348; aspartate aminotransferase, mitochondrial: 139454323.
* (4R)-4-Hydroxy-2-oxoglutarate => Glyoxylate + Pyruvate. (4R)-4-Hydroxy-2-oxoglutarate <=> Pyruvate + Glyoxylate (R00471, EC 4.1.3.16). Catalysed by 4-hydroxy-2-oxoglutarate aldolase: 139455819.
* L-1-Pyrroline-3-hydroxy-5-carboxylate => L-erythro-4-Hydroxyglutamate. L-1-Pyrroline-3-hydroxy-5-carboxylate + NAD+ + 2 H2O <=> L-erythro-4-Hydroxyglutamate + NADH + H+ (R04444, EC 1.2.1.88). Catalysed by 1-pyrroline-5-carboxylate dehydrogenase: 139471155.
* L-1-Pyrroline-3-hydroxy-5-carboxylate => L-erythro-4-Hydroxyglutamate. L-1-Pyrroline-3-hydroxy-5-carboxylate + NADP+ + 2 H2O <=> L-erythro-4-Hydroxyglutamate + NADPH + H+ (R04445, EC 1.2.1.88). Catalysed by 1-pyrroline-5-carboxylate dehydrogenase: 139471155.
* D-Proline => 1-Pyrroline-2-carboxylate. D-Proline + Oxygen <=> 1-Pyrroline-2-carboxylate + Hydrogen peroxide (R02894, EC 1.4.3.3). Catalysed by D-amino-acid oxidase: 139479984.
* Peptide => L-Proline. Peptide + H2O <=> L-Proline + Peptide (R00135, EC 3.4.11.5). Catalysed by cytosol aminopeptidase: 139453401.
* trans-3-Hydroxy-L-proline => 1-Pyrroline-2-carboxylate. trans-3-Hydroxy-L-proline <=> 1-Pyrroline-2-carboxylate + H2O (R04374, EC 4.2.1.77). Catalysed by trans-L-3-hydroxyproline dehydratase: 139442811.

Modules complete in this genome:
* Polyamine biosynthesis, arginine => ornithine => putrescine (M00134)
* GABA biosynthesis, eukaryotes, putrescine => GABA (M00135)
* Proline biosynthesis, glutamate => proline (M00015)
* Proline degradation, proline => glutamate (M00970)
* Proline metabolism (M00972)
